Organism: Agromyces badenianii. Proteins placed by automatic annotation (unreviewed entries).

Member: glucose-1-phosphate adenylyltransferase (EC 2.7.7.27). Genes: glgC (DCE93_07595, A0A2S0WW16)
  alpha-D-glucose 1-phosphate + ATP + H(+) = ADP-alpha-D-glucose + diphosphate [RHEA:12120]
Other members. Genes: glgB (DCE93_08775, A0A2S0WWP7)

Pathway: glycogen biosynthesis (glycan biosynthesis) in Agromyces badenianii.
